Pathway: Zellweger syndrome pathway
Species: Pan paniscus
Database: Rat Genome Database Pathway Ontology annotations
Description: A cerebro-hepato-renal phenotype caused by mutations in genes involved in the peroxisome biogenesis pathway.
Identifier: PW:0001415
Synonyms: cerebrohepatorenal syndrome pathway; congenital iron overload pathway; peroxisome biogenesis disorder pathway
Parent terms: is a kidney disease pathway; is a liver disease pathway; is a brain disease pathway
Evidence codes: ISO sequence orthology

Genes annotated directly: ISO from SMPDB (17):
- BAAT (bile acid-CoA:amino acid N-acyltransferase)
- CYP7A1 (cytochrome P450 family 7 subfamily A member 1)
- ACOX2 (acyl-CoA oxidase 2)
- SLC27A5 (solute carrier family 27 member 5)
- HSD17B4 (hydroxysteroid 17-beta dehydrogenase 4)
- LIPA (lipase A, lysosomal acid type)
- CYP7B1 (cytochrome P450 family 7 subfamily B member 1)
- SCP2 (sterol carrier protein 2)
- AMACR (alpha-methylacyl-CoA racemase)
- CYP8B1 (cytochrome P450 family 8 subfamily B member 1)
- CH25H (cholesterol 25-hydroxylase)
- AKR1C4 (aldo-keto reductase family 1 member C4)
- CYP27A1 (cytochrome P450 family 27 subfamily A member 1)
- AKR1D1 (aldo-keto reductase family 1 member D1)
- HSD3B7 (hydroxy-delta-5-steroid dehydrogenase, 3 beta- and steroid delta-isomerase 7)
- CYP46A1 (cytochrome P450 family 46 subfamily A member 1)
- CYP39A1 (cytochrome P450 family 39 subfamily A member 1)
